Non-phosphorylated Entner-Doudoroff pathway in Rhodoplanes Z2-YC6860

Genome GCF_001579845.1 (Alphaproteobacteria); 8 of 11 orthologous groups present.

- Gdh, Glucose 1-dehydrogenase (COG1063; EC 1.1.1.47): RHPLAN_RS00775 (WP_068013025.1, 369 aa)
  (1) D-glucose + NADP(+) = D-glucono-1,5-lactone + NADPH + H(+). (2) D-glucose + NAD(+) = D-glucono-1,5-lactone + NADH + H(+)
- Gld, Glucose 1-dehydrogenase (COG2303; EC 1.1.5.9): RHPLAN_RS01775 (WP_068013316.1, 536 aa), RHPLAN_RS03450 (WP_068013862.1, 573 aa), RHPLAN_RS05370 (WP_068014529.1, 590 aa), RHPLAN_RS05400 (WP_068014540.1, 543 aa), RHPLAN_RS09430 (WP_068016431.1, 540 aa), RHPLAN_RS10690 (WP_068031008.1, 592 aa), RHPLAN_RS15035 (WP_068019385.1, 591 aa), RHPLAN_RS21235 (WP_068021619.1, 592 aa), RHPLAN_RS23985 (WP_068022991.1, 524 aa), RHPLAN_RS28185 (WP_237179926.1, 345 aa), RHPLAN_RS29140 (WP_084245822.1, 563 aa), RHPLAN_RS29905 (WP_068026122.1, 539 aa), RHPLAN_RS36335 (WP_068029383.1, 543 aa), RHPLAN_RS38205 (WP_084244419.1, 43 aa)
  a quinone + D-glucose = D-glucono-1,5-lactone + a quinol
- Gnl, Gluconolactonase (COG3386; EC 3.1.1.17): RHPLAN_RS03560 (WP_068013898.1, 295 aa), RHPLAN_RS03565 (WP_068013900.1, 297 aa), RHPLAN_RS13345 (WP_068018508.1, 319 aa), RHPLAN_RS17885 (WP_084245103.1, 302 aa), RHPLAN_RS19510 (WP_068031529.1, 320 aa)
  D-glucono-1,5-lactone + H2O = D-gluconate + H(+)
- Gad, Gluconate dehydratase (COG4948; EC 4.2.1.39): RHPLAN_RS00985 (WP_198164669.1, 368 aa), RHPLAN_RS01930 (WP_068013360.1, 365 aa), RHPLAN_RS04695 (WP_068014279.1, 389 aa), RHPLAN_RS11915 (WP_068017787.1, 389 aa), RHPLAN_RS18275 (WP_068020535.1, 369 aa), RHPLAN_RS19270 (WP_068020923.1, 364 aa), RHPLAN_RS20440 (WP_068021338.1, 360 aa), RHPLAN_RS26760 (WP_068024545.1, 329 aa), RHPLAN_RS32115 (WP_084246022.1, 383 aa), RHPLAN_RS35265 (WP_068032336.1, 383 aa), RHPLAN_RS39925 (WP_068027888.1, 385 aa)
  D-gluconate = 2-dehydro-3-deoxy-D-gluconate + H2O
- CutA, Glyceraldehyde dehydrogenase large chain (COG1529; EC 1.2.99.8): RHPLAN_RS00430 (WP_237180014.1, 792 aa), RHPLAN_RS02805 (WP_068013631.1, 751 aa), RHPLAN_RS03430 (WP_068013856.1, 742 aa), RHPLAN_RS04210 (WP_198164702.1, 810 aa), RHPLAN_RS04340 (WP_198164708.1, 744 aa), RHPLAN_RS04920 (WP_068014351.1, 728 aa), RHPLAN_RS04930 (WP_068014354.1, 729 aa), RHPLAN_RS04995 (WP_157100066.1, 782 aa), RHPLAN_RS05360 (WP_068014526.1, 777 aa), RHPLAN_RS05500 (WP_068014573.1, 761 aa), RHPLAN_RS05535 (WP_068014584.1, 760 aa), RHPLAN_RS05935 (WP_068014734.1, 777 aa), RHPLAN_RS05995 (WP_068014754.1, 759 aa), RHPLAN_RS07420 (WP_084244481.1, 736 aa), RHPLAN_RS07550 (WP_068015509.1, 773 aa), RHPLAN_RS07660 (WP_068015564.1, 768 aa), RHPLAN_RS09500 (WP_068016465.1, 728 aa), RHPLAN_RS10645 (WP_068017060.1, 740 aa), RHPLAN_RS11285 (WP_068017429.1, 733 aa), RHPLAN_RS11340 (WP_068017471.1, 764 aa), RHPLAN_RS11950 (WP_068017805.1, 791 aa), RHPLAN_RS12065 (WP_068017858.1, 742 aa), RHPLAN_RS12370 (WP_068017999.1, 755 aa), RHPLAN_RS12430 (WP_198164895.1, 791 aa), RHPLAN_RS14380 (WP_068019032.1, 774 aa), RHPLAN_RS14635 (WP_198165073.1, 750 aa), RHPLAN_RS14760 (WP_068019237.1, 789 aa), RHPLAN_RS16395 (WP_068019926.1, 734 aa), RHPLAN_RS17530 (WP_068020299.1, 792 aa), RHPLAN_RS18935 (WP_068020811.1, 739 aa), RHPLAN_RS18945 (WP_068020815.1, 737 aa), RHPLAN_RS19745 (WP_237179864.1, 806 aa), RHPLAN_RS22595 (WP_068022264.1, 765 aa), RHPLAN_RS24645 (WP_068023399.1, 787 aa), RHPLAN_RS24760 (WP_068023455.1, 789 aa), RHPLAN_RS24935 (WP_068023550.1, 779 aa), RHPLAN_RS26725 (WP_237179922.1, 912 aa), RHPLAN_RS27375 (WP_068024882.1, 731 aa), RHPLAN_RS27840 (WP_068025119.1, 707 aa), RHPLAN_RS29010 (WP_068025693.1, 800 aa), RHPLAN_RS29880 (WP_068026109.1, 802 aa), RHPLAN_RS30015 (WP_068026177.1, 758 aa), RHPLAN_RS30025 (WP_068026183.1, 777 aa), RHPLAN_RS31075 (WP_068026700.1, 777 aa), RHPLAN_RS32020 (WP_084246012.1, 743 aa), RHPLAN_RS32400 (WP_068027412.1, 798 aa), RHPLAN_RS32695 (WP_068027556.1, 776 aa), RHPLAN_RS33405 (WP_068027908.1, 772 aa), RHPLAN_RS33545 (WP_068027986.1, 761 aa), RHPLAN_RS33785 (WP_068028106.1, 751 aa), RHPLAN_RS34675 (WP_068028519.1, 727 aa), RHPLAN_RS34985 (WP_084246190.1, 773 aa), RHPLAN_RS35085 (WP_084246200.1, 772 aa), RHPLAN_RS35095 (WP_068028750.1, 783 aa), RHPLAN_RS36995 (WP_068029726.1, 776 aa), RHPLAN_RS37005 (WP_237180000.1, 778 aa), RHPLAN_RS37120 (WP_198164646.1, 757 aa)
  D-glyceraldehyde + A + H2O = (R)-glycerate + AH2 + H(+)
- CutB, Glyceraldehyde dehydrogenase medium chain (COG1319; EC 1.2.99.8): RHPLAN_RS03435 (WP_068013857.1, 342 aa), RHPLAN_RS04205 (WP_068014123.1, 272 aa), RHPLAN_RS05525 (WP_068014581.1, 285 aa), RHPLAN_RS11940 (WP_068017798.1, 288 aa), RHPLAN_RS12060 (WP_068017855.1, 338 aa), RHPLAN_RS12425 (WP_068018026.1, 277 aa), RHPLAN_RS14365 (WP_068019020.1, 279 aa), RHPLAN_RS14645 (WP_068019177.1, 293 aa), RHPLAN_RS14770 (WP_068019245.1, 288 aa), RHPLAN_RS17535 (WP_068020303.1, 265 aa), RHPLAN_RS29020 (WP_068025703.1, 291 aa), RHPLAN_RS30030 (WP_068026186.1, 284 aa), RHPLAN_RS32390 (WP_068027405.1, 282 aa), RHPLAN_RS33400 (WP_068027905.1, 289 aa), RHPLAN_RS33555 (WP_068027996.1, 262 aa), RHPLAN_RS35045 (WP_068028720.1, 293 aa), RHPLAN_RS35090 (WP_068028747.1, 291 aa)
  D-glyceraldehyde + A + H2O = (R)-glycerate + AH2 + H(+)
- CutC, Glyceraldehyde dehydrogenase small chain (COG2080; EC 1.2.99.8): RHPLAN_RS02810 (WP_198164683.1, 153 aa), RHPLAN_RS03440 (WP_068030500.1, 185 aa), RHPLAN_RS03745 (WP_068013956.1, 155 aa), RHPLAN_RS04200 (WP_068014121.1, 162 aa), RHPLAN_RS04335 (WP_068014145.1, 147 aa), RHPLAN_RS04925 (WP_068014353.1, 149 aa), RHPLAN_RS04935 (WP_068014355.1, 149 aa), RHPLAN_RS05530 (WP_068014583.1, 154 aa), RHPLAN_RS06000 (WP_068014756.1, 155 aa), RHPLAN_RS07425 (WP_068015451.1, 150 aa), RHPLAN_RS09495 (WP_068016461.1, 150 aa), RHPLAN_RS10640 (WP_068017057.1, 151 aa), RHPLAN_RS11280 (WP_157100220.1, 162 aa), RHPLAN_RS11945 (WP_068017801.1, 160 aa), RHPLAN_RS12055 (WP_068017853.1, 172 aa), RHPLAN_RS12420 (WP_068018024.1, 161 aa), RHPLAN_RS14360 (WP_068019017.1, 398 aa), RHPLAN_RS14640 (WP_068019174.1, 163 aa), RHPLAN_RS14765 (WP_068019242.1, 167 aa), RHPLAN_RS16390 (WP_068019924.1, 150 aa), RHPLAN_RS17525 (WP_068020297.1, 160 aa), RHPLAN_RS18930 (WP_068020809.1, 164 aa), RHPLAN_RS18940 (WP_068020813.1, 151 aa), RHPLAN_RS22730 (WP_068022323.1, 157 aa), RHPLAN_RS26720 (WP_068024522.1, 174 aa), RHPLAN_RS27380 (WP_068024885.1, 150 aa), RHPLAN_RS27835 (WP_068025117.1, 160 aa), RHPLAN_RS29015 (WP_068025702.1, 164 aa), RHPLAN_RS30020 (WP_068026180.1, 160 aa), RHPLAN_RS32025 (WP_068032157.1, 152 aa), RHPLAN_RS32395 (WP_068027408.1, 162 aa), RHPLAN_RS33410 (WP_068027911.1, 162 aa), RHPLAN_RS33550 (WP_198164609.1, 161 aa), RHPLAN_RS33790 (WP_198164614.1, 153 aa), RHPLAN_RS34680 (WP_068028522.1, 156 aa), RHPLAN_RS35040 (WP_068028717.1, 162 aa)
  D-glyceraldehyde + A + H2O = (R)-glycerate + AH2 + H(+)
- GckA, Glycerate 2-kinase (COG2379; EC 2.7.1.165): RHPLAN_RS09490 (WP_068016460.1, 433 aa)
  (R)-glycerate + ATP = (2R)-2-phosphoglycerate + ADP + H(+)
Not found in this genome: GntK (COG3265), GntF (COG1070), GarK (COG1929)
